A KEGG organism pathway
Organism: Alistipes sp. dk3624 (Prokaryotes > Bacteria > Bacteroidota > Alistipes)
Projected from a reference pathway through KEGG orthologs, so not all of it need apply to this organism.

[Reactions]
L-Methionine => S-Adenosyl-L-methionine. Orthophosphate + Diphosphate + S-Adenosyl-L-methionine <=> ATP + L-Methionine + H2O (R00177, EC 2.5.1.6). Catalysed by S-adenosylmethionine synthetase: GFH31_08270.
cis-beta-D-Glucosyl-2-hydroxycinnamate => cis-2-Hydroxycinnamate. cis-beta-D-Glucosyl-2-hydroxycinnamate + H2O <=> cis-2-Hydroxycinnamate + D-Glucose (R04998, EC 3.2.1.21). Catalysed by beta-glucosidase: GFH31_06185, GFH31_02685, bglX (GFH31_04140).

Name of this pathway: Biosynthesis of various plant secondary metabolites - Alistipes sp. dk3624
KEGG pathway ald00999
Class: Metabolism > Biosynthesis of other secondary metabolites
